A KEGG organism pathway
Organism: Jeotgalicoccus sp. ATCC 8456 (Prokaryotes > Bacteria > Bacilli > Jeotgalicoccus)
Projected from a reference pathway through KEGG orthologs, so not all of it need apply to this organism.

Interactions and regulation (reference wiring, genes placed by orthology)
Key: -> activation, -| inhibition, => induced expression, =| repressed expression, --- binding, -+- dissociation, ..> indirect effect, -/- lost interaction, ... state change.
JEM45_10120 [luxS] is linked to R-THMF (relation type not given)

Genes
JEM45_10120: S-ribosylhomocysteine lyase [K07173; EC 4.4.1.21]
hfq (JEM45_03425): RNA chaperone Hfq [K03666]
JEM45_08020: ABC transporter ATP-binding protein [K02052]
JEM45_09320: MBL fold metallo-hydrolase [K13075; EC 3.1.1.81]
ribD (JEM45_07040): bifunctional diaminohydroxyphosphoribosylaminopyrimidine deaminase/5-amino-6-(5-phosphoribosylamino)uracil reductase RibD [K11752; EC 3.5.4.26, 1.1.1.193]
JEM45_05870: DMT family transporter [K09936]
JEM45_01525: glutathione ABC transporter substrate-binding protein [K02035]
JEM45_02985: glutathione ABC transporter substrate-binding protein [K02035]
JEM45_04640: oligopeptide ABC transporter substrate-binding protein [K02035]
JEM45_05640: glutathione ABC transporter substrate-binding protein [K02035]
JEM45_05645: glutathione ABC transporter substrate-binding protein [K02035]
JEM45_05665: glutathione ABC transporter substrate-binding protein [K02035]
JEM45_06925: glutathione ABC transporter substrate-binding protein [K02035]
JEM45_07160: glutathione ABC transporter substrate-binding protein [K02035]
JEM45_10440: glutathione ABC transporter substrate-binding protein [K02035]
JEM45_04650: ABC transporter permease [K02033]
JEM45_04645: ABC transporter permease [K02034]
JEM45_05670: ABC transporter permease [K02034]
JEM45_04660: ABC transporter ATP-binding protein [K02031]
JEM45_04655: ABC transporter ATP-binding protein [K02032]
JEM45_05685: dipeptide ABC transporter ATP-binding protein [K02032]
yidC (JEM45_09730): membrane protein insertase YidC [K03217]
JEM45_00425: competence protein ComK [K02250]
secDF (JEM45_02780): protein translocase subunit SecDF [K12257]
secE (JEM45_08765): preprotein translocase subunit SecE [K03073]
secG (JEM45_05075): preprotein translocase subunit SecG [K03075]
secY (JEM45_06315): preprotein translocase subunit SecY [K03076]
yajC (JEM45_02785): preprotein translocase subunit YajC [K03210]
secA (JEM45_05230): preprotein translocase subunit SecA [K03070; EC 7.4.2.8]
ftsY (JEM45_03720): signal recognition particle-docking protein FtsY [K03110]
ffh (JEM45_03710): signal recognition particle protein [K03106; EC 3.6.5.4]

The pathway described above: Quorum sensing - Jeotgalicoccus sp. ATCC 8456
KEGG pathway jea02024
Class: Cellular Processes > Cellular community - prokaryotes
